Organism: Ectocarpus siliculosus. Proteins placed by automatic annotation (unreviewed entries).

Member: magnesium chelatase (EC 6.6.1.1). Genes: CHLD (Esi_0055_0038, D7G476)
  protoporphyrin IX + Mg(2+) + ATP + H2O = Mg-protoporphyrin IX + ADP + phosphate + 3 H(+) [RHEA:13961]
Member: 3,8-divinyl protochlorophyllide a 8-vinyl-reductase (NADPH) (EC 1.3.1.75). Genes: DVR (Esi_0188_0003, D7FPA5)
  protochlorophyllide a + NADP(+) = 3,8-divinyl protochlorophyllide a + NADPH + H(+) [RHEA:48884]
Other members. Genes: Esi_0290_0015 (D7FVG7), POR (Esi_0010_0087, D8LBZ8)

Pathway: chlorophyll biosynthesis (porphyrin-containing compound metabolism) in Ectocarpus siliculosus.
